FoF1-type ATP synthase in Seonamhaeicola S2-3

Genome GCF_001971785.1 (Bacteroidota); 8 of 12 orthologous groups present.

- AtpA, FoF1-type ATP synthase, alpha subunit (COG0056; EC 7.1.2.2): BWZ22_RS07130 (WP_076698958.1, 525 aa)
- AtpD, FoF1-type ATP synthase, beta subunit (COG0055; EC 7.1.2.2): BWZ22_RS07830 (WP_076699147.1, 502 aa)
- AtpG, FoF1-type ATP synthase, gamma subunit (COG0224; EC 7.1.2.2): BWZ22_RS07135 (WP_076698959.1, 286 aa)
- AtpH, FoF1-type ATP synthase, delta subunit (COG0712; EC 7.1.2.2): BWZ22_RS07125 (WP_076698957.1, 178 aa)
- AtpC, FoF1-type ATP synthase, epsilon subunit (COG0355; EC 7.1.2.2): BWZ22_RS07825 (WP_076699146.1, 92 aa)
- AtpB, FoF1-type ATP synthase, membrane subunit a (COG0356; EC 7.1.2.2): BWZ22_RS07110 (WP_076698952.1, 357 aa)
- AtpF, FoF1-type ATP synthase, membrane subunit b or b' (COG0711; EC 7.1.2.2): BWZ22_RS07120 (WP_076698955.1, 166 aa)
- AtpE, FoF1-type ATP synthase, membrane subunit c/Archaeal/vacuolar-type H+-ATPase, subunit K (COG0636; EC 7.1.2.2): BWZ22_RS07115 (WP_076698954.1, 63 aa)
Not found in this genome: AtpI (COG3312), AtpZ (COG5336), Atp1 (COG5756), AtpR (COG5757)
